Protoheme biosynthesis in Cryobacterium arcticum

Class: Porphyrin-containing compound metabolism. Proteins placed by automatic annotation (unreviewed entries).

Member: coproporphyrin ferrochelatase (EC 4.99.1.9). Genes: cpfC (PA27867_0125, A0A1B1BEY0), cpfC (CTB96_05510, A0A318A549)
  Fe-coproporphyrin III + 2 H(+) = coproporphyrin III + Fe(2+) [RHEA:49572]
